Organism: Ignavigranum ruoffiae. Proteins placed by automatic annotation (unreviewed entries).

Member: phosphate propanoyltransferase (EC 2.3.1.222). Genes: SAMN04488558_1043 (A0A1H9CDL3)
  propanoyl-CoA + phosphate = propanoyl phosphate + CoA [RHEA:28046]

Pathway: 1,2-propanediol degradation (polyol metabolism) in Ignavigranum ruoffiae.
